Ligand: GLU12
Organism: Oryza sativa Japonica Group
Protein name: Endoglucanase 23

Receptors in cell-cell communication lists:
Os05g0187500: listed by PlantPhoneDB; from orthologs
Q0JHI1: listed by PlantPhoneDB; from orthologs
Q9LG84: listed by PlantPhoneDB; from orthologs